One subsystem of EMBL GEMs Desulfuribacillus stibiiarsenatis MLFW 2, a genome-scale metabolic model of Desulfuribacillus stibiiarsenatis MLFW 2: 7 reactions and 9 genes.
The model file names no subsystems; reactions are grouped by the subsystem or pathway that their identifiers have in BiGG, VMH, KEGG or MetaCyc, so a group may be only a fragment of its pathway.

reaction | equation | compartment | EC | gene rule | PMID
Alanine racemase | L-Alanine <-> D-Alanine | cytosol | 5.1.1.1 | WP_069702668.1 | -
L-alanine transaminase | 2-Oxoglutarate + L-Alanine <-> L-Glutamate + Pyruvate | cytosol | 2.6.1.2 | WP_069701813.1 or WP_069702840.1 | -
Aspartate transaminase | 2-Oxoglutarate + L-Aspartate <-> L-Glutamate + Oxaloacetate | cytosol | 2.6.1.1 | WP_069702840.1 or WP_069702913.1 | -
L-asparaginase | L-Asparagine + H2O -> L-Aspartate + Ammonium | cytosol | 3.5.1.38 | WP_083248171.1 | -
Asparagine synthase (glutamine-hydrolysing) | L-Aspartate + ATP + L-Glutamine + H2O -> AMP + L-Asparagine + L-Glutamate + H+ + Diphosphate | cytosol | 6.3.5.4 | WP_069702722.1 or WP_083248284.1 | -
L-aspartate oxidase | L-Aspartate + H2O + O2 -> Hydrogen peroxide + Ammonium + Oxaloacetate | cytosol | 1.4.3.2 | WP_069703345.1 | -
L-aspartase | L-Aspartate -> Fumarate + Ammonium | cytosol | 4.3.1.1 | WP_069700894.1 | -

Genes: WP_069702668.1, WP_069701813.1, WP_069702840.1, WP_083248171.1, WP_069702722.1, WP_083248284.1, WP_069703345.1, WP_069700894.1, WP_069702913.1

Subsystem: Alanine and Aspartate Metabolism